FMN biosynthesis in Prevotella intermedia

Class: Cofactor biosynthesis. Proteins placed by automatic annotation (unreviewed entries).

Sub-pathway: FMN from riboflavin (ATP route)
Step 1 of 1: riboflavin kinase (EC 2.7.1.26); FAD synthase (EC 2.7.7.2). Genes: D2S45_12440 (A0A3R8ISM1)
  riboflavin + ATP = FMN + ADP + H(+) [RHEA:14357]
  FMN + ATP + H(+) = FAD + diphosphate [RHEA:17237]
